7962 (GEMsforTrophicLevels): Pentose phosphate pathway
Organism: Cyprinus carpio
30 reactions and 56 genes.

1. HMR_4351, EC 5.3.1.6
   ribose-5-phosphate ⇌ ribulose-5-phosphate  (endoplasmic reticulum)
   Genes: ENSCCRG00000044943 or ENSCCRG00000044976
   Evidence: PMID 14690456, 14988808, 15234337, 2843500

2. HMR_4354, EC 5.4.2.2, 5.4.2.7
   ribose-1-phosphate ⇌ ribose-5-phosphate  (cytosol)
   Genes: ENSCCRG00000013103 or ENSCCRG00000013201 or ENSCCRG00000019927 or ENSCCRG00000026951 or ENSCCRG00000031803 or ENSCCRG00000031812
   Evidence: PMID 14953458, 3023765, 5769188, 8050998

3. HMR_4350, EC 2.7.1.15
   ADP + H+ + ribose-5-phosphate ⇌ ATP + ribose  (cytosol)
   Genes: ENSCCRG00000018044 or ENSCCRG00000019696 or ENSCCRG00000028811
   Evidence: PMID 13295274, 17618002

4. HMR_4841, EC 1.2.1.5
   H+ + NADH + ribose ⇌ NAD+ + ribitol  (cytosol)
   Genes: aldh3a2a or ENSCCRG00000006547 or ENSCCRG00000032369 or ENSCCRG00000032393 or ENSCCRG00000043579
   Evidence: PMID 15234337

5. HMR_4352, EC 5.3.1.6
   ribose-5-phosphate ⇌ ribulose-5-phosphate  (cytosol)
   Genes: ENSCCRG00000044943 or ENSCCRG00000044976
   Evidence: PMID 14690456, 14988808, 15234337, 2843500

6. HMR_4477, EC 5.1.3.1
   D-xylulose-5-phosphate ⇌ ribulose-5-phosphate  (cytosol)
   Genes: ENSCCRG00000029864 or ENSCCRG00000034378
   Evidence: PMID 15234337, 234468, 2843500

7. Ribulose 5-Phosphate 3-Epimerase, EC 5.1.3.1
   2 ribulose-5-phosphate ⇌ 2 D-xylulose-5-phosphate  (cytosol)
   Genes: ENSCCRG00000029864 or ENSCCRG00000034378
   Evidence: PMID 4382012, 13575411

8. HMR_4404, EC 2.2.1.1
   D-xylulose-5-phosphate + erythrose-4-phosphate ⇌ fructose-6-phosphate + GAP  (cytosol)
   Genes: ENSCCRG00000015999 or ENSCCRG00000027152 or ENSCCRG00000027962 or ENSCCRG00000028414 or ENSCCRG00000038561
   Evidence: PMID 234468, 2495942, 2843500, 3089282, 5141430, 7115375, 7154948, 9924800

9. HMR_4565, EC 2.2.1.2
   GAP + sedoheptulose-7-phosphate ⇌ erythrose-4-phosphate + fructose-6-phosphate  (cytosol)
   Genes: ENSCCRG00000023779
   Evidence: PMID 8549825

10. HMR_4398, EC 4.1.2.4
   2-deoxy-D-ribose-5-phosphate ⇌ acetaldehyde + GAP  (cytosol)
   Genes: ENSCCRG00000000185 or ENSCCRG00000042905
   Evidence: PMID 4989681, 9226884

11. HMR_4501, EC 2.2.1.1
   D-xylulose-5-phosphate + ribose-5-phosphate ⇌ GAP + sedoheptulose-7-phosphate  (cytosol)
   Genes: ENSCCRG00000015999 or ENSCCRG00000027152 or ENSCCRG00000027962 or ENSCCRG00000028414 or ENSCCRG00000038561
   Evidence: PMID 13385248, 2495942

12. HMR_4567, EC 2.7.1.11
   ADP + H+ + sedoheptulose-1,7-bisphosphate ⇌ ATP + sedoheptulose-7-phosphate  (cytosol)
   Genes: ENSCCRG00000004550 or ENSCCRG00000013643 or ENSCCRG00000016056 or ENSCCRG00000021896 or ENSCCRG00000023195 or ENSCCRG00000031710 or ENSCCRG00000031972 or ENSCCRG00000043170 or pfkma or ENSCCRG00000052130 or ENSCCRG00000052731
   Evidence: PMID 4084320, 4272358

13. HMR_4568, EC 2.7.1.11
   H+ + sedoheptulose-1,7-bisphosphate + UDP ⇌ sedoheptulose-7-phosphate + UTP  (cytosol)
   Genes: ENSCCRG00000004550 or ENSCCRG00000013643 or ENSCCRG00000016056 or ENSCCRG00000021896 or ENSCCRG00000023195 or ENSCCRG00000031710 or ENSCCRG00000031972 or ENSCCRG00000043170 or pfkma or ENSCCRG00000052130 or ENSCCRG00000052731
   Evidence: PMID 11945275

14. HMR_9799, EC 2.7.1.14
   ATP + sedoheptulose ⇌ ADP + H+ + sedoheptulose-7-phosphate  (cytosol)
   Genes: shpk

15. HMR_9800, EC 2.7.1.3
   ATP + sedoheptulose ⇌ ADP + H+ + sedoheptulose-1-phosphate  (cytosol)
   Genes: ENSCCRG00000044397 or ENSCCRG00000047171

16. HMR_4710, EC 5.4.2.7
   2-deoxy-D-ribose-1-phosphate ⇌ 2-deoxy-D-ribose-5-phosphate  (cytosol)
   Genes: ENSCCRG00000019927 or ENSCCRG00000026951 or ENSCCRG00000031803 or ENSCCRG00000031812
   Evidence: PMID 3023765

17. HMR_8074, EC 2.7.1.15
   ATP + deoxyribose → 2-deoxy-D-ribose-5-phosphate + ADP + H+  (cytosol)
   Genes: ENSCCRG00000018044 or ENSCCRG00000019696 or ENSCCRG00000028811

18. L-Arabinitol 4-Dehydrogenase, EC 3.1.1.4
   NAD+ + D-Arabitol ⇌ H+ + L-xylulose + NADH  (cytosol)
   Evidence: PMID 16435225

19. Hydrolysis of Glycylphenylalanine, EC 3.4.11.2, 3.4.13
   H2O + Glycyl-Phenylalanine ⇌ glycine + phenylalanine  (cytosol)

20. HMR_4304, EC 1.1.1.49
   glucose-6-phosphate + NADP+ → glucono-1,5-lactone-6-phosphate + H+ + NADPH  (endoplasmic reticulum)
   Genes: ENSCCRG00000001330 or ENSCCRG00000002344
   Evidence: PMID 15774558, 16756494, 2753047, 4169027

21. HMR_4623, EC 3.1.1.31
   glucono-1,5-lactone-6-phosphate + H2O → 6-phospho-D-gluconate + H+  (endoplasmic reticulum)
   Genes: ENSCCRG00000038500
   Evidence: PMID 3858849, 3932573, 6852020, 971315

22. HMR_4473, EC 1.1.1.44
   6-phospho-D-gluconate + NADP+ → CO2 + NADPH + ribulose-5-phosphate  (endoplasmic reticulum)
   Genes: ENSCCRG00000023897
   Evidence: PMID 12398160, 1504088, 15558954, 16756494, 2753047, 3943305, 6212636, 7194116, 7225115, 7623792

23. HMR_8653, EC 3.1.1.31
   glucono-1,5-lactone-6-phosphate + H+ + NADH ⇌ glucose-6-phosphate + NAD+  (endoplasmic reticulum)
   Genes: ENSCCRG00000038500

24. HMR_4306, EC 1.1.1.49
   glucono-1,5-lactone-6-phosphate + H+ + NADPH ⇌ glucose-6-phosphate + NADP+  (cytosol)
   Genes: ENSCCRG00000001330 or ENSCCRG00000002344
   Evidence: PMID 15774558, 16756494, 2753047, 4169027

25. Glucose 6-Phosphate Dehydrogenase
   3 glucose-6-phosphate + 3 NADP+ → 3 glucono-1,5-lactone-6-phosphate + 3 H+ + 3 NADPH  (cytosol)
   Genes: ENSCCRG00000001330 or ENSCCRG00000002344
   Evidence: PMID 4382012, 13575411

26. HMR_4625, EC 3.1.1.31
   glucono-1,5-lactone-6-phosphate + H2O → 6-phospho-D-gluconate + H+  (cytosol)
   Genes: ENSCCRG00000038500
   Evidence: PMID 3858849, 3932573, 6852020, 971315

27. HMR_4474, EC 1.1.1.44
   6-phospho-D-gluconate + NADP+ → CO2 + NADPH + ribulose-5-phosphate  (cytosol)
   Genes: ENSCCRG00000023897
   Evidence: PMID 12398160, 1504088, 15558954, 16756494, 2753047, 3943305, 6212636, 7194116, 7225115, 7623792

28. HMR_4476, EC 2.3.1.57
   6-phospho-D-gluconate + ADP + H+ ⇌ ATP + D-gluconic acid  (cytosol)
   Genes: ENSCCRG00000001720 or ENSCCRG00000017555 or ENSCCRG00000019964 or ENSCCRG00000020336 or ENSCCRG00000021075 or ENSCCRG00000021595 or ENSCCRG00000021600 or ENSCCRG00000024255 or ENSCCRG00000035264 or ENSCCRG00000035269 or ENSCCRG00000045717 or ENSCCRG00000052441
   Evidence: PMID 10978316

29. Phosphogluconate Dehydrogenase, EC 1.1.1.44
   3 6-phospho-D-gluconate + 3 NADP+ → 3 CO2 + 3 NADPH + 3 ribulose-5-phosphate  (cytosol)
   Genes: ENSCCRG00000023897
   Evidence: PMID 4382012, 13575411

30. 6-Phosphogluconolactonase, EC 3.1.1.31
   3 glucono-1,5-lactone-6-phosphate + 3 H2O → 3 6-phospho-D-gluconate + 3 H+  (cytosol)
   Genes: ENSCCRG00000038500
   Evidence: PMID 4382012, 13575411

Genes: ENSCCRG00000001330, ENSCCRG00000002344, ENSCCRG00000018044, ENSCCRG00000019696, ENSCCRG00000028811, ENSCCRG00000044943, ENSCCRG00000044976, ENSCCRG00000013103, ENSCCRG00000013201, ENSCCRG00000019927, ENSCCRG00000026951, ENSCCRG00000031803, ENSCCRG00000031812, ENSCCRG00000000185, ENSCCRG00000042905, ENSCCRG00000015999, ENSCCRG00000027152, ENSCCRG00000027962, ENSCCRG00000028414, ENSCCRG00000038561, ENSCCRG00000023897, ENSCCRG00000001720, ENSCCRG00000017555, ENSCCRG00000019964, ENSCCRG00000020336, ENSCCRG00000021075, ENSCCRG00000021595, ENSCCRG00000021600, ENSCCRG00000024255, ENSCCRG00000035264, ENSCCRG00000035269, ENSCCRG00000045717, ENSCCRG00000052441, ENSCCRG00000029864, ENSCCRG00000034378, ENSCCRG00000023779, ENSCCRG00000004550, ENSCCRG00000013643, ENSCCRG00000016056, ENSCCRG00000021896, ENSCCRG00000023195, ENSCCRG00000031710, ENSCCRG00000031972, ENSCCRG00000043170, pfkma, ENSCCRG00000052130, ENSCCRG00000052731, shpk, ENSCCRG00000044397, ENSCCRG00000047171, ENSCCRG00000038500, aldh3a2a, ENSCCRG00000006547, ENSCCRG00000032369, ENSCCRG00000032393, ENSCCRG00000043579